Lipid metabolism > fatty acid metabolism > fatty acid degradation > glyoxylate cycle > malate synthase
Cucumis sativus, MapMan bin assignment (MapMan store resource 536)

Identifier: 5.1.9.6.4
Parent bin: Lipid metabolism > fatty acid metabolism > fatty acid degradation > glyoxylate cycle

Genes assigned to this bin (1):
- csav3_1g009520
